Purine catabolism in Bifidobacterium adolescentis ERR2230153
Subsystem of AGORA2 Bifidobacterium adolescentis ERR2230153, a genome-scale metabolic model of Bifidobacterium adolescentis ERR2230153, version 2.01. It holds 4 reactions and 7 genes.

- 5-amino-1-(5-phospho-D-ribosyl)imidazole-4-carboxylate + H+ → 5-amino-1-(5-phospho-D-ribosyl)imidazole + CO2 in the cytosol. 5aizc decarboxylase (EC 4.1.1.21), encoded by (ERR2230153.contigs.RAST.CDS.1288 and ERR2230153.contigs.RAST.CDS.1287) or ERR2230153.contigs.RAST.CDS.1288 or ERR2230153.contigs.RAST.CDS.1287.
- Adenosine + H2O → Adenine + D-ribose in the cytosol. adenosine hydrolase (EC 3.2.2.8), encoded by ERR2230153.contigs.RAST.CDS.293 or ERR2230153.contigs.RAST.CDS.746.
- Allantoin + H2O → allantoate + H+ in the cytosol. allantoinase (EC 3.5.2.5), encoded by ERR2230153.contigs.RAST.CDS.253.
- 5-Phospho-alpha-D-ribose 1-diphosphate + Xanthine → Diphosphate + Xanthosine 5-phosphate in the cytosol. xanthine phosphoribosyltransferase (EC 2.4.2.22, 2.4.2.8), encoded by ERR2230153.contigs.RAST.CDS.1166 or ERR2230153.contigs.RAST.CDS.1501.